MapMan bin: Cell cycle organisation > mitosis and meiosis > chromosome segregation > microtubule destabilizing motor protein (Kinesin-13)
Species: Anthoceros agrestis
Database: MapMan bin assignment (PLAZA 5.0)
Identifier: 13.3.2.4
Parent bin: Cell cycle organisation > mitosis and meiosis > chromosome segregation

Genes assigned to this bin (2):
- AagrBONN_evm.TU.Sc2ySwM_344.4992
- AagrBONN_evm.TU.Sc2ySwM_368.2694
